Organism: Aquilegia oxysepala
Source: MapMan bin assignment (PLAZA 5.0)

Subunit alpha (1):
Aqoxy7G01384

Subunit beta (2):
Aqoxy6G02137 Aqoxy1G02793

MapMan bin: Protein biosynthesis > aminoacyl-tRNA synthetase activities > phenylalanine-tRNA ligase heterodimer
Identifier: 17.2.16
Parent bin: Protein biosynthesis > aminoacyl-tRNA synthetase activities
Child terms with annotated genes: Protein biosynthesis > aminoacyl-tRNA synthetase activities > phenylalanine-tRNA ligase heterodimer > subunit alpha (1); Protein biosynthesis > aminoacyl-tRNA synthetase activities > phenylalanine-tRNA ligase heterodimer > subunit beta (2)
